# Redox homeostasis > glutathione-based redox regulation > glutathione S-transferase activities > class lambda glutathione S-transferase

Organism: Ceratophyllum demersum
Source: MapMan bin assignment (PLAZA 5.0)

Genes assigned to this bin (3):
- CDE08G0572
- CDE08G0796
- CDE08G1046

Identifier: 10.3.3.5
Parent bin: Redox homeostasis > glutathione-based redox regulation > glutathione S-transferase activities
